Carbon fixation pathways in prokaryotes - Caulobacter mirabilis
KEGG pathway cmb00720
Organism: Caulobacter mirabilis (Prokaryotes > Bacteria > Alphaproteobacteria > Caulobacter)
Genes are placed on KEGG's reference pathway by orthology. The organism may not use every step.
Class: Metabolism > Energy metabolism

Carbon fixation is an important pathway for autotrophs living in various environments. Plants and cyanobacteria fix CO2 as organic compounds using solar energy mainly by the reductive pentose phosphate cycle (also called Calvin cycle, Calvin-Benson cycle, or Calvin-Benson-Bassham cycle). There are, at least, five additional carbon fixation pathways known to exist in autotrophic bacteria and archaea, which differ in reducing compounds, energy source, and oxygen sensitivity of enzymes. (i) The reductive citric acid cycle (Arnon-Buchanan cycle) is found in microaerophiles and anaerobes, such as green sulfur bacteria. In one complete turn of this cycle, four molecules of CO2 are fixed by the enzymes that are sensitive to oxygen, resulting in the production of one molecule of oxaloacetate, which is itself an intermediate of the cycle. (ii) The reductive acetyl-CoA pathway (Wood-Ljungdahl pathway) is found in strictly anaerobic bacteria and archaea (Proteobacteria, Planctomycetes, Spirochaetes, and Euryarchaeota), some of which are methane-forming. A bifunctional enzyme, carbon monoxide dehydrogenase/acetyl-CoA synthase, catalyzes the reactions from CO2 to CO and from CO2 to a methyl group, and then to generate acetyl-CoA. (iii) The 3-hydroxypropionate bicycle is found in some green non-sulphur bacteria of the family Chloroflexaceae. In one complete turn of this bicycle, three molecules of bicarbonate are converted into one molecule of pyruvate. In addition, this bicycle provides the secondary benefit of useful intermediates for biosynthesis: acetyl-CoA, glyoxylate, and succinyl-CoA. (iv) The hydroxypropionate-hydroxybutyrate cycle is found in aerobic Crenarchaeota, Acidianus, Metallosphaera, and Sulfolobales. Some of the intermediates and the carboxylation reactions are the same as in the 3-hydroxypropionate bicycle. One complete turn of this cycle generates two molecules of acetyl-CoA, one of which is reutilized in the the cycle and the other is removed for cell material biosynthesis. (v) The dicarboxylate-hydroxybutyrate cycle was named after its intermediates: succinate (a kind of dicarboxylate) and hydroxybutyrate. This cycle has been found only in Ignicoccus hospitals, a strictly anaerobic hyperthermophilic archaea. Recent genome study suggests that this cycle may exist in Desulfurococcales (to which Ignicoccus belongs) and Thermoproteales (a taxon close to the origin of archaea). The first half of the cycle, from acetyl-CoA to succinate-CoA, corresponds to the reductive citric acid cycle and the latter half of the cycle, from succinate-CoA to two molecules of acetyl-CoA, corresponds to the hydroxypropionate-hydroxybutyrate cycle.

Reductive citrate cycle (Arnon-Buchanan cycle) (module M00173, partly present):
Step 1: Acetyl-CoA => Pyruvate. 2 Reduced ferredoxin + Acetyl-CoA + CO2 + 2 H+ <=> 2 Oxidized ferredoxin + Pyruvate + CoA (R01196, EC 1.2.7.11). Catalysed by 2-oxoglutarate/2-oxoacid ferredoxin oxidoreductase subunit alpha: CSW64_17735; 2-oxoglutarate/2-oxoacid ferredoxin oxidoreductase subunit beta: CSW64_17730.
Step 2: Pyruvate => Phosphoenolpyruvate. ATP + Pyruvate + Orthophosphate <=> AMP + Phosphoenolpyruvate + Diphosphate (R00206, EC 2.7.9.1). Catalysed by pyruvate, orthophosphate dikinase: CSW64_14170.
Step 3: Phosphoenolpyruvate => Oxaloacetate. Orthophosphate + Oxaloacetate <=> H2O + Phosphoenolpyruvate + CO2 (R00345, EC 4.1.1.31). Catalysed by phosphoenolpyruvate carboxylase: CSW64_15690.
Step 4: Oxaloacetate => (S)-Malate. (S)-Malate + NAD+ <=> Oxaloacetate + NADH + H+ (R00342, EC 1.1.1.37). Catalysed by malate dehydrogenase: mdh (CSW64_19915).
Step 5: (S)-Malate <=> Fumarate. (S)-Malate <=> Fumarate + H2O (R01082, EC 4.2.1.2). Catalysed by fumarate hydratase, class II: fumC (CSW64_07725).
Step 6: Fumarate <=> Succinate. Quinone + Succinate <=> Hydroquinone + Fumarate (R02164, EC 1.3.5.1). Catalysed by succinate dehydrogenase flavoprotein subunit: CSW64_21200; succinate dehydrogenase iron-sulfur subunit: CSW64_21210; succinate dehydrogenase cytochrome b subunit: sdhC (CSW64_21190); succinate dehydrogenase membrane anchor subunit: sdhD (CSW64_21195).
Step 7: Succinate => Succinyl-CoA. ATP + Succinate + CoA <=> ADP + Orthophosphate + Succinyl-CoA (R00405, EC 6.2.1.5). Catalysed by succinyl-CoA synthetase alpha subunit: CSW64_19975; succinyl-CoA synthetase beta subunit: CSW64_19970.
Step 8: Succinyl-CoA => 2-Oxoglutarate. 2 Reduced ferredoxin + Succinyl-CoA + CO2 + 2 H+ <=> 2 Oxidized ferredoxin + 2-Oxoglutarate + CoA (R01197, EC 1.2.7.11, 1.2.7.3). Catalysed by 2-oxoglutarate/2-oxoacid ferredoxin oxidoreductase subunit alpha: CSW64_17735; 2-oxoglutarate/2-oxoacid ferredoxin oxidoreductase subunit beta: CSW64_17730.
Step 9: 2-Oxoglutarate => Isocitrate. Isocitrate + NADP+ <=> 2-Oxoglutarate + CO2 + NADPH + H+ (R00267, EC 1.1.1.42). Catalysed by isocitrate dehydrogenase: CSW64_06095.
Step 10: Isocitrate => cis-Aconitate. Isocitrate <=> cis-Aconitate + H2O (R01900, EC 4.2.1.3). Catalysed by aconitate hydratase: acnA (CSW64_19810).
Step 11: cis-Aconitate => Citrate. Citrate <=> cis-Aconitate + H2O (R01325, EC 4.2.1.3). Catalysed by aconitate hydratase: acnA.
Step 12: Citrate => (3S)-Citryl-CoA. Reaction R01322. No gene is listed for this step.
Step 13: (3S)-Citryl-CoA => Oxaloacetate + Acetyl-CoA. Reaction R00354. No gene is listed for this step.

Further reactions:
* Acetyl-CoA => Malonyl-CoA. ATP + Acetyl-CoA + HCO3- <=> ADP + Orthophosphate + Malonyl-CoA (R00742, EC 6.4.1.2). Catalysed by acetyl-CoA carboxylase, biotin carboxylase subunit: accC (CSW64_12650); acetyl-CoA carboxylase carboxyl transferase subunit alpha: CSW64_05010; acetyl-CoA carboxylase carboxyl transferase subunit beta: CSW64_21440; acetyl-CoA carboxylase biotin carboxyl carrier protein: accB (CSW64_12645).
* (S)-Methylmalonyl-CoA => (R)-Methylmalonyl-CoA. (R)-Methylmalonyl-CoA <=> (S)-Methylmalonyl-CoA (R02765, EC 5.1.99.1). Catalysed by methylmalonyl-CoA/ethylmalonyl-CoA epimerase: mce (CSW64_11835).
* (R)-Methylmalonyl-CoA <=> Succinyl-CoA (R00833, EC 5.4.99.2). Catalysed by methylmalonyl-CoA mutase: CSW64_14625.
* L-Malyl-CoA <=> Acetyl-CoA + Glyoxylate (R00473, EC 4.1.3.24). Catalysed by malyl-CoA/(S)-citramalyl-CoA lyase: CSW64_04970.
* Propanoyl-CoA => L-erythro-3-Methylmalyl-CoA. Propanoyl-CoA + Glyoxylate <=> L-erythro-3-Methylmalyl-CoA (R00934, EC 4.1.3.24). Catalysed by malyl-CoA/(S)-citramalyl-CoA lyase: CSW64_04970.
* L-erythro-3-Methylmalyl-CoA => 2-Methylfumaryl-CoA. L-erythro-3-Methylmalyl-CoA <=> 2-Methylfumaryl-CoA + H2O (R05076, EC 4.2.1.148). Catalysed by 2-methylfumaryl-CoA hydratase: CSW64_19910.
* (3S)-Citramalyl-CoA <=> Acetyl-CoA + Pyruvate (R00237, EC 4.1.3.25). Catalysed by malyl-CoA/(S)-citramalyl-CoA lyase: CSW64_04970.
* Acetoacetyl-CoA => Acetyl-CoA. 2 Acetyl-CoA <=> CoA + Acetoacetyl-CoA (R00238, EC 2.3.1.9). Catalysed by acetyl-CoA C-acetyltransferase: CSW64_03445, CSW64_12325, CSW64_01520, CSW64_01560, CSW64_05230, CSW64_04480, CSW64_17945, CSW64_04745, CSW64_16250.
* 10-Formyltetrahydrofolate => 5,10-Methenyltetrahydrofolate. 5,10-Methenyltetrahydrofolate + H2O <=> 10-Formyltetrahydrofolate + H+ (R01655, EC 3.5.4.9). Catalysed by methylenetetrahydrofolate dehydrogenase (NADP+) / methenyltetrahydrofolate cyclohydrolase: CSW64_08155.
* 5,10-Methenyltetrahydrofolate => 5,10-Methylenetetrahydrofolate. 5,10-Methylenetetrahydrofolate + NADP+ <=> 5,10-Methenyltetrahydrofolate + NADPH (R01220, EC 1.5.1.5). Catalysed by methylenetetrahydrofolate dehydrogenase (NADP+) / methenyltetrahydrofolate cyclohydrolase: CSW64_08155.
* 5,10-Methylenetetrahydrofolate => 5-Methyltetrahydrofolate. 5-Methyltetrahydrofolate + NAD+ <=> 5,10-Methylenetetrahydrofolate + NADH + H+ (R07168, EC 1.5.1.54). Catalysed by methylenetetrahydrofolate reductase (NADH): metF (CSW64_07060).
* Acetate => Acetyl-CoA. ATP + Acetate + CoA <=> AMP + Diphosphate + Acetyl-CoA (R00235, EC 6.2.1.1). Catalysed by acetyl-CoA synthetase: acs (CSW64_00610).
